Pathway: Arginine biosynthesis - Thermus antranikianii
KEGG pathway tant00220
Organism: Thermus antranikianii (Prokaryotes > Bacteria > Deinococcota > Thermus)
Genes are placed on KEGG's reference pathway by orthology. The organism may not use every step.
Class: Metabolism > Amino acid metabolism

Arginine biosynthesis, ornithine => arginine (module M00844, complete in this genome)
Step 1: Carbamoyl phosphate + L-Ornithine => L-Citrulline. Carbamoyl phosphate + L-Ornithine <=> Orthophosphate + L-Citrulline (R01398, EC 2.1.3.3). Catalysed by ornithine carbamoyltransferase: argF (KNN15_12680).
Step 2: L-Citrulline + L-Aspartate => N-(L-Arginino)succinate. ATP + L-Citrulline + L-Aspartate <=> AMP + Diphosphate + N-(L-Arginino)succinate (R01954, EC 6.3.4.5). Catalysed by argininosuccinate synthase: KNN15_05570.
Step 3: N-(L-Arginino)succinate => L-Arginine + Fumarate. N-(L-Arginino)succinate <=> Fumarate + L-Arginine (R01086, EC 4.3.2.1). Catalysed by argininosuccinate lyase: argH (KNN15_05575), KNN15_09810.

Ornithine-ammonia cycle (module M00978, partly present)
Step 1: Ammonia => L-Glutamine. ATP + L-Glutamate + Ammonia <=> ADP + Orthophosphate + L-Glutamine (R00253, EC 6.3.1.2). Catalysed by glutamine synthetase: glnA (KNN15_07180).
Step 2: L-Glutamine => Carbamoyl phosphate. 2 ATP + L-Glutamine + HCO3- + H2O <=> 2 ADP + Orthophosphate + L-Glutamate + Carbamoyl phosphate (R00575, EC 6.3.5.5). Catalysed by carbamoyl-phosphate synthase large subunit: carB (KNN15_11790); carbamoyl-phosphate synthase small subunit: carA (KNN15_05595).
Step 3: Carbamoyl phosphate => L-Citrulline. Reaction R01398 (argF), as in step 1 of module M00844.
Step 4: L-Citrulline => N-(L-Arginino)succinate. Reaction R01954 (KNN15_05570), as in step 2 of module M00844.
Step 5: N-(L-Arginino)succinate => L-Arginine. Reaction R01086 (argH, KNN15_09810), as in step 3 of module M00844.
Step 6: L-Arginine => CO2 + Ammonia. Reaction R13308. No gene is listed for this step.

Ornithine biosynthesis, glutamate => ornithine (module M00028, partly present)
Step 1: L-Glutamate => N-Acetyl-L-glutamate. Acetyl-CoA + L-Glutamate <=> CoA + N-Acetyl-L-glutamate (R00259, EC 2.3.1.1). Catalysed by amino-acid N-acetyltransferase: KNN15_05580; glutamate N-acetyltransferase / amino-acid N-acetyltransferase: argJ (KNN15_12665).
Step 2: N-Acetyl-L-glutamate => N-Acetyl-L-glutamate 5-phosphate. ATP + N-Acetyl-L-glutamate <=> ADP + N-Acetyl-L-glutamate 5-phosphate (R02649, EC 2.7.2.8). Catalysed by acetylglutamate kinase: argB (KNN15_04485).
Step 3: N-Acetyl-L-glutamate 5-phosphate => N-Acetyl-L-glutamate 5-semialdehyde. N-Acetyl-L-glutamate 5-semialdehyde + Orthophosphate + NADP+ <=> N-Acetyl-L-glutamate 5-phosphate + NADPH + H+ (R03443, EC 1.2.1.38). Catalysed by N-acetyl-gamma-glutamyl-phosphate reductase: argC (KNN15_12670).
Step 4: N-Acetyl-L-glutamate 5-semialdehyde => N-Acetylornithine. Reaction R02283. No gene is listed for this step.
Step 5: N-Acetylornithine <=> L-Ornithine. N-Acetylornithine + L-Glutamate <=> L-Ornithine + N-Acetyl-L-glutamate (R02282, EC 2.3.1.35). Catalysed by glutamate N-acetyltransferase / amino-acid N-acetyltransferase: argJ.

Ornithine biosynthesis, mediated by LysW, glutamate => ornithine (module M00763, partly present)
Step 1: L-Glutamate => LysW-L-glutamate. Reaction R10929. No gene is listed for this step.
Step 2: LysW-L-glutamate => LysW-L-glutamyl 5-phosphate. LysW-L-glutamate + ATP <=> LysW-L-glutamyl 5-phosphate + ADP (R10930, EC 2.7.2.19). Catalysed by [amino group carrier protein]-L-2-aminoadipate/L-glutamate 6-kinase: KNN15_05140.
Step 3: LysW-L-glutamyl 5-phosphate => LysW-L-glutamate 5-semialdehyde. LysW-L-glutamyl 5-phosphate + NADPH + H+ <=> LysW-L-glutamate 5-semialdehyde + NADP+ + Orthophosphate (R10931, EC 1.2.1.106). Catalysed by [amino group carrier protein]-6-phospho-L-2-aminoadipate/5-phospho-L-glutamate reductase: argC (KNN15_05135).
Step 4: LysW-L-glutamate 5-semialdehyde => LysW-L-ornithine. LysW-L-glutamate 5-semialdehyde + L-Glutamate <=> LysW-L-ornithine + 2-Oxoglutarate (R10932, EC 2.6.1.-). Catalysed by [amino-group carrier protein]-gamma-(L-lysyl/L-ornithyl)-L-glutamate aminotransferase: KNN15_06010.
Step 5: LysW-L-ornithine => L-Ornithine. LysW-L-ornithine + H2O <=> L-Ornithine + alpha-Aminoadipate carrier protein LysW (R10933, EC 3.5.1.132). Catalysed by [amino group carrier protein]-lysine/ornithine hydrolase: KNN15_06005.

Further reactions
  L-Arginine => L-Ornithine + Urea. L-Arginine + H2O <=> L-Ornithine + Urea (R00551, EC 3.5.3.1). Catalysed by arginase: rocF (KNN15_07550).
  L-Glutamate <=> Ammonia. L-Glutamate + NAD+ + H2O <=> 2-Oxoglutarate + Ammonia + NADH + H+ (R00243, EC 1.4.1.3). Catalysed by glutamate dehydrogenase (NAD(P)+): KNN15_02600, KNN15_02605.
  L-Glutamate <=> Ammonia. L-Glutamate + NADP+ + H2O <=> 2-Oxoglutarate + Ammonia + NADPH + H+ (R00248, EC 1.4.1.3). Catalysed by glutamate dehydrogenase (NAD(P)+): KNN15_02600, KNN15_02605.
  L-Glutamine => Ammonia. L-Glutamine + H2O <=> L-Glutamate + Ammonia (R00256, EC 3.5.1.2, 6.3.5.5). Catalysed by carbamoyl-phosphate synthase large subunit: carB; carbamoyl-phosphate synthase small subunit: carA; phosphoribosylformylglycinamidine synthase subunit PurQ / glutaminase: purQ (KNN15_02475).
  Urea => Ammonia + HCO3-. Urea + 2 H2O <=> HCO3- + 2 Ammonia (R13420, EC 3.5.1.5). Catalysed by urease subunit alpha: ureC (KNN15_08345); urease subunit beta: KNN15_08350; urease subunit gamma: KNN15_08385.
  2-Oxoglutarate => L-Glutamate. L-Aspartate + 2-Oxoglutarate <=> Oxaloacetate + L-Glutamate (R00355, EC 2.6.1.1). Catalysed by aspartate aminotransferase: aspC (KNN15_03840).

Other genes on the map
  lysW (KNN15_05125): lysine biosynthesis protein LysW [K05826]

Modules complete in this genome
  Arginine biosynthesis, ornithine => arginine (M00844)
